# Polyketide sugar unit biosynthesis - Flavobacterium alkalisoli
KEGG pathway fak00523
Organism: Flavobacterium alkalisoli (Prokaryotes > Bacteria > Bacteroidota > Flavobacterium)
Genes are placed on KEGG's reference pathway by orthology. The organism may not use every step.
Class: Metabolism > Metabolism of terpenoids and polyketides

dTDP-L-Rha biosynthesis, Glc-1P => dTDP-L-Rha (module M00793, complete in this genome):
(1) D-Glucose 1-phosphate => dTDP-glucose. dTTP + D-Glucose 1-phosphate <=> Diphosphate + dTDP-glucose (R02328, EC 2.7.7.24). Catalysed by glucose-1-phosphate thymidylyltransferase: FUA48_03820, rfbA (FUA48_04010).
(2) dTDP-glucose => dTDP-4-oxo-6-deoxy-D-glucose. dTDP-glucose <=> dTDP-4-oxo-6-deoxy-D-glucose + H2O (R06513, EC 4.2.1.46). Catalysed by dTDP-glucose 4,6-dehydratase: FUA48_03955, rfbB (FUA48_04015).
(3) dTDP-4-oxo-6-deoxy-D-glucose <=> dTDP-4-dehydro-beta-L-rhamnose (R06514, EC 5.1.3.13). Catalysed by dTDP-4-dehydrorhamnose 3,5-epimerase: rfbC (FUA48_04005).
(4) dTDP-4-dehydro-beta-L-rhamnose => dTDP-L-rhamnose. dTDP-L-rhamnose + NADP+ <=> dTDP-4-dehydro-beta-L-rhamnose + NADPH + H+ (R02777, EC 1.1.1.133). Catalysed by dTDP-4-dehydrorhamnose reductase: rfbD (FUA48_04000).

Compounds on the reference map, across all species:
D-Glucose 1-phosphate; dTDP-4-dehydro-beta-L-rhamnose; dTDP-glucose; dTDP-6-deoxy-beta-L-talose; dTDP-L-rhamnose; dTDP-4-amino-4,6-dideoxy-D-glucose; dTDP-D-glucuronate; dTDP-3,4-dioxo-2,6-dideoxy-D-glucose; dTDP-D-fucose; dTDP-4-dimethylamino-4,6-dideoxy-5-C-methyl-D-allose; dTDP-4-oxo-5-C-methyl-L-rhamnose; dTDP-4-amino-4,6-dideoxy-5-C-methyl-D-allose; dTDP-4-oxo-6-deoxy-D-glucose; dTDP-3-oxo-6-deoxy-D-glucose; dTDP-3-oxo-4,6-dideoxy-D-glucose; dTDP-3-amino-3,4,6-trideoxy-D-glucose; dTDP-D-desosamine; dTDP-6-deoxy-D-allose; dTDP-3-methyl-4-oxo-2,6-dideoxy-L-allose; dTDP-L-mycarose; Maltol; dTDP-L-megosamine; dTDP-L-olivose; dTDP-L-oleandrose; dTDP-4-oxo-2,6-dideoxy-D-glucose; dTDP-3-amino-3,6-dideoxy-D-glucose; dTDP-4-oxo-6-deoxy-D-allose; dTDP-4-oxo-2,6-dideoxy-L-mannose; dTDP-4-oxo-2,6-dideoxy-D-allose; dTDP-D-mycaminose; dTDP-3-amino-2,3,6-trideoxy-4-keto-D-glucose; dTDP-5-dimethyl-L-lyxose; dTDP-3-oxo-2,6-dideoxy-D-glucose; dTDP-2,6-dideoxy-D-kanosamine; dTDP-D-angolosamine; dTDP-4-oxo-2,3,6-trideoxy-D-glucose; dTDP-4-amino-2,3,4,6-tetradeoxy-D-glucose; dTDP-D-forosamine; dTDP-3-methyl-4-oxo-2,6-dideoxy-D-glucose; dTDP-3-amino-3,6-dideoxy-alpha-D-galactopyranose; dTDP-3-dimethylamino-3,6-dideoxy-alpha-D-galactopyranose; dTDP-3-dehydro-6-deoxy-alpha-D-galactopyranose; dTDP-3-acetamido-3,6-dideoxy-alpha-D-galactopyranose; dTDP-alpha-D-fucofuranose; dTDP-3-O-methyl-4-oxo-2,6-dideoxy-L-mannose; dTDP-3-N,N-dimethylamino-2,3,6-trideoxy-4-keto-D-glucose; dTDP-3-N,N-dimethylamino-4-oxo-2,3,6-trideoxy-L-allose; dTDP-4-hydroxyamino-4,6-dideoxy-alpha-D-glucose; dTDP-4-deoxy-4-thio-alpha-D-digitoxose; dTDP-3-O-methyl-beta-L-rhamnose; dTDP-4-oxo-alpha-D-xylose; dTDP-4-oxo-2-deoxy-alpha-D-pentos-2-ene; dTDP-4-oxo-2-deoxy-beta-L-xylose; dTDP-4-amino-2,4-dideoxy-beta-L-xylose; dTDP-4-methylamino-2,4-dideoxy-beta-L-xylose; dTDP-4-ethylamino-3-O-methyl-2,4-dideoxy-L-threo-pentopyranose; dTDP-3-methyl-4-oxo-alpha-D-ribopyranose; dTDP-madurosamine

Modules complete in this genome:
dTDP-L-Rha biosynthesis, Glc-1P => dTDP-L-Rha (M00793)

Related pathways:
Amino sugar and nucleotide sugar metabolism; Streptomycin biosynthesis
